Lipoprotein biosynthesis (diacylglyceryl transfer) in Halomonas fontilapidosi

Class: Protein modification. Proteins placed by automatic annotation (unreviewed entries).

Member: phosphatidylglycerol--prolipoprotein diacylglyceryl transferase (EC 2.5.1.145). Genes: lgt (FHR95_002253, A0A7W5DKL1)
  L-cysteinyl-[prolipoprotein] + a 1,2-diacyl-sn-glycero-3-phospho-(1'-sn-glycerol) = an S-1,2-diacyl-sn-glyceryl-L-cysteinyl-[prolipoprotein] + sn-glycerol 1-phosphate + H(+) [RHEA:56712]
